Pathway: RNA degradation - Xylocopilactobacillus apis
KEGG pathway xak03018
Organism: Xylocopilactobacillus apis (Prokaryotes > Bacteria > Bacilli > Xylocopilactobacillus)
Derived from the reference map by orthology, which does not show that the pathway is active here.
Class: Genetic Information Processing > Folding, sorting and degradation

[Genes]
* eno1 (KIMC2_03490): enolase 1 [K01689; EC 4.2.1.11]
* rnr (KIMC2_12860): ribonuclease R [K12573; EC 3.1.13.1]
* srmB_1 (KIMC2_07980): DEAD-box ATP-dependent RNA helicase CshA [K05592; EC 5.6.2.7]
* rny (KIMC2_03580): ribonuclease Y [K18682; EC 3.1.-.-]
* rnj_1 (KIMC2_07190): ribonuclease J [K12574; EC 3.1.-.-]
* rnj_2 (KIMC2_17480): ribonuclease J [K12574; EC 3.1.-.-]
* pfkA (KIMC2_11130): ATP-dependent 6-phosphofructokinase [K00850; EC 2.7.1.11]
* dnaK (KIMC2_08230): chaperone protein DnaK [K04043]
* groL (KIMC2_18660): 60 kDa chaperonin [K04077; EC 5.6.1.7]
* ppk (KIMC2_04090): polyphosphate kinase [K00937; EC 2.7.4.1]
